Organism: Fusarium pseudograminearum CS3096. Proteins placed by automatic annotation (unreviewed entries).

Sub-pathway: L-glutamate 5-semialdehyde from L-glutamate
Step 2 of 2: glutamate-5-semialdehyde dehydrogenase (EC 1.2.1.41). Genes: FPSE_02613 (K3VSU6)
  L-glutamate 5-semialdehyde + phosphate + NADP(+) = L-glutamyl 5-phosphate + NADPH + H(+) [RHEA:19541]

Sub-pathway: L-glutamate 5-semialdehyde from L-ornithine
Step 1 of 1: ornithine aminotransferase (EC 2.6.1.13). Genes: FPSE_03823 (K3UU21), FPSE_08159 (K3VFV9), FPSE_06137 (K3VH68)
  a 2-oxocarboxylate + L-ornithine = L-glutamate 5-semialdehyde + an L-alpha-amino acid [RHEA:13877]

Sub-pathway: L-proline from L-glutamate 5-semialdehyde
Step 1 of 1: pyrroline-5-carboxylate reductase (EC 1.5.1.2). Genes: FPSE_05359 (K3VJI3), FPSE_00180 (K3W3L7)
  L-proline + NADP(+) = (S)-1-pyrroline-5-carboxylate + NADPH + 2 H(+) [RHEA:14109]

Pathway: L-proline biosynthesis (amino-acid biosynthesis) in Fusarium pseudograminearum CS3096.
